A KEGG organism pathway
Organism: Rhinopithecus bieti (black snub-nosed monkey) (Eukaryotes > Animals > Mammals > Primates)
Projected from a reference pathway through KEGG orthologs, so not all of it need apply to this organism.

Interactions and regulation (reference wiring, genes placed by orthology):
  CSF1 activates CSF1R.
  CSF1R indirectly activates GRB2 and PIK3R2 group (PIK3R2, PIK3R3, PIK3R1, PIK3CA, PIK3CD, PIK3CB).
  GRB2 indirectly activates MAPK3/MAPK1.
  PIK3R2 group indirectly activates AKT3/AKT1/AKT2.
  IFNG activates IFNGR1/IFNGR2.
  IFNGR1/IFNGR2 indirectly activates STAT1.
  STAT1 indirectly inhibits TRAF6/TRAF2.
  TRAF6/TRAF2 activates the complex of MAP3K7 + TAB1/TAB2.
  TRAF6/TRAF2 binds LCK/FYN and GAB2.
  TRAF6/TRAF2 indirectly activates RAC1/108515883 [RAC1] and MAP3K14.
  LCK/FYN indirectly activates PIK3R2 group.
  MAP3K14 activates CHUK by phosphorylation.
  CHUK activates RELB/NFKB2 by phosphorylation.
  RELB/NFKB2 induces expression of NFATC1 and IFNB1.
  GAB2 binds PLCG2.
  RAC1/108515883 [RAC1] activates NOX1 group (NOX1, CYBA, NCF2, NCF1, NCF4).
  IL1A/IL1B activates IL1R1.
  IL1R1 indirectly activates TRAF6/TRAF2.
  CYLD inhibits TRAF6/TRAF2.
  CYLD binds SQSTM1.
  SQSTM1 binds TRAF6/TRAF2.
  TNF activates TNFRSF1A.
  TNFRSF1A activates TRAF6/TRAF2.
  TGFB1/TGFB2 activates TGFBR1/TGFBR2.
  TNFRSF11B inhibits TNFSF11.
  TNFSF11 activates TNFRSF11A.
  TNFRSF11A activates TRAF6/TRAF2.
  TNFRSF11A indirectly activates BTK/TEC.
  TNFRSF11A indirectly activates FCGR1A group (FCGR1A, FCGR2A, FCGR2B, 108542585 [FCGR3]) and TYROBP by phosphorylation.
  BTK/TEC activates PLCG2 by phosphorylation.
  BTK/TEC binds BLNK/LCP2.
  BLNK/LCP2 binds PLCG2.
  FHL2 inhibits TRAF6/TRAF2.
  MAP3K7 indirectly activates MAP2K1, MAP2K6 and MAP2K7 by phosphorylation.
  MAP3K7 activates IKBKB by phosphorylation.
  IKBKB phosphorylates NFKBIA.
  NFKBIA dissociates from NFKB1/RELA.
  NFKB1/RELA induces expression of NFATC1 and IFNB1.
  MAP2K6 activates MAPK14 group (MAPK14, MAPK13, MAPK12, MAPK11) by phosphorylation.
  MAPK14 group activates FOS group (FOS, FOSL1, FOSL2, FOSB, JUN, JUNB) by phosphorylation.
  FOS group induces expression of NFATC1, IFNB1, CTSK, ACP5, CALCR and ITGB3.
  MAP2K7 activates MAPK9/MAPK10/MAPK8 by phosphorylation.
  MAPK9/MAPK10/MAPK8 activates FOS group by phosphorylation.
  The complex of OSCAR group (OSCAR, LILRB5, LILRA5, 108518721 [LILR], 108521203 [LILR], 108521204 [LILR], 108521207 [LILR], 108521215 [LILR], 108521226 [LILR]) + FCGR1A group binds SYK/108516810 [SYK].
  SYK/108516810 [SYK] activates BLNK/LCP2 by phosphorylation.
  The complex of TREM2 group (TREM2, SIRPG, SIRPA, 108544516 [SIRPA_B1_G], 108544546 [SIRPA_B1_G], 108544547 [SIRPA_B1_G], 108544548 [SIRPA_B1_G]) + TYROBP binds SYK/108516810 [SYK].
  Hydrogen peroxide indirectly activates MAPK14 group and MAPK9/MAPK10/MAPK8.
  PPP3CB group (PPP3CB, PPP3CC, PPP3R2, 108542795 [PPP3C]) activates NFATC1 by dephosphorylation.
  NFATC1 induces expression of CTSK, ACP5, CALCR and ITGB3.
  IFNB1 activates IFNAR1/IFNAR2.
  IFNAR1/IFNAR2 binds JAK1/TYK2.
  JAK1/TYK2 activates STAT1/STAT2 by phosphorylation.
  STAT1/STAT2 binds IRF9.
  IRF9 indirectly inhibits FOS.
  SOCS1/SOCS3 binds JAK1/TYK2.
  CAMK4 activates CREB1 by phosphorylation.
  CREB1 induces expression of CTSK, ACP5, CALCR, ITGB3 and FOS.
  PPARG induces expression of FOS.

Genes:
  FYN (108512073): tyrosine-protein kinase Fyn isoform X1 [K05703; EC 2.7.10.2]
  TGFBR1 (108512466): TGF-beta receptor type-1 isoform X1 [K04674; EC 2.7.11.30]
  AKT3 (108512498): RAC-gamma serine/threonine-protein kinase [K04456; EC 2.7.11.1]
  NCF2 (108512725): neutrophil cytosol factor 2 [K08010]
  TYROBP (108513050): TYRO protein tyrosine kinase-binding protein isoform X1 [K07992]
  LCP2 (108513605): LOW QUALITY PROTEIN: lymphocyte cytosolic protein 2 [K07361]
  NCF1 (108513939): LOW QUALITY PROTEIN: neutrophil cytosol factor 1 [K08011]
  TNFSF11 (108514105): tumor necrosis factor ligand superfamily member 11 isoform X1 [K05473]
  MAP2K1 (108514672): dual specificity mitogen-activated protein kinase kinase 1 [K04368; EC 2.7.12.2]
  NFKB2 (108515095): nuclear factor NF-kappa-B p100 subunit isoform X1 [K04469]
  108515883: ras-related C3 botulinum toxin substrate 1-like isoform X1 [K04392]
  STAT2 (108516059): signal transducer and activator of transcription 2 [K11221]
  ITPR3 (108516255): inositol 1,4,5-trisphosphate receptor type 3 [K04960]
  SPI1 (108516316): transcription factor PU.1 isoform X1 [K09438]
  TGFBR2 (108516558): TGF-beta receptor type-2 [K04388; EC 2.7.11.30]
  108516810: tyrosine-protein kinase SYK-like [K05855; EC 2.7.10.2]
  PPP3CB (108516875): serine/threonine-protein phosphatase 2B catalytic subunit beta isoform isoform X1 [K04348; EC 3.1.3.16]
  SOCS3 (108517203): suppressor of cytokine signaling 3 [K04696]
  MAPK9 (108517508): mitogen-activated protein kinase 9 isoform X1 [K04440; EC 2.7.11.24]
  TYK2 (108517816): non-receptor tyrosine-protein kinase TYK2 isoform X1 [K11219; EC 2.7.10.2]
  PPARG (108517991): peroxisome proliferator-activated receptor gamma [K08530]
  NCF4 (108518478): neutrophil cytosol factor 4 [K08012]
  LCK (108518588): tyrosine-protein kinase Lck isoform X1 [K05856; EC 2.7.10.2]
  FOSL1 (108518641): fos-related antigen 1 isoform X1 [K04502]
  108518721: leukocyte immunoglobulin-like receptor subfamily B member 4 [K06512]
  IKBKG (108518784): NF-kappa-B essential modulator [K07210]
  NFKBIA (108519636): NF-kappa-B inhibitor alpha [K04734]
  TNF (108520255): tumor necrosis factor isoform X1 [K03156]
  CYBA (108520444): cytochrome b-245, alpha polypeptide [K08009]
  TAB1 (108520466): TGF-beta-activated kinase 1 and MAP3K7-binding protein 1 [K04403]
  ATP2A3 (108520719): sarcoplasmic/endoplasmic reticulum calcium ATPase 3 isoform X1 [K05853; EC 7.2.2.10]
  TEC (108521066): LOW QUALITY PROTEIN: tyrosine-protein kinase Tec [K07364; EC 2.7.10.2]
  NOX1 (108521137): NADPH oxidase 1 [K08008]
  MAPK10 (108521141): mitogen-activated protein kinase 10 isoform X1 [K04440; EC 2.7.11.24]
  108521203: LOW QUALITY PROTEIN: uncharacterized protein LOC108521203 [K06512]
  108521204: leukocyte immunoglobulin-like receptor subfamily A member 2 isoform X1 [K06512]
  LILRB5 (108521205): LOW QUALITY PROTEIN: leukocyte immunoglobulin-like receptor subfamily B member 5 [K06512]
  108521207: LOW QUALITY PROTEIN: leukocyte immunoglobulin-like receptor subfamily B member 1 [K06512]
  LILRA5 (108521213): leukocyte immunoglobulin-like receptor subfamily A member 5 isoform X1 [K06512]
  108521215: LOW QUALITY PROTEIN: leukocyte immunoglobulin-like receptor subfamily A member 4 [K06512]
  108521226: LOW QUALITY PROTEIN: leukocyte immunoglobulin-like receptor subfamily A member 3 [K06512]
  AKT1 (108521880): LOW QUALITY PROTEIN: RAC-alpha serine/threonine-protein kinase [K04456; EC 2.7.11.1]
  IFNGR1 (108522967): interferon gamma receptor 1 [K05132]
  MAP2K6 (108523215): dual specificity mitogen-activated protein kinase kinase 6 isoform X1 [K04433; EC 2.7.12.2]
  SQSTM1 (108523366): sequestosome-1 [K14381]
  MITF (108523547): microphthalmia-associated transcription factor isoform X1 [K09455]
  ATP2A1 (108523688): sarcoplasmic/endoplasmic reticulum calcium ATPase 1 [K05853; EC 7.2.2.10]
  MAPK3 (108523695): mitogen-activated protein kinase 3 isoform X1 [K04371; EC 2.7.11.24]
  ITPR2 (108523739): LOW QUALITY PROTEIN: inositol 1,4,5-trisphosphate receptor type 2 [K04959]
  RAC1 (108523982): ras-related C3 botulinum toxin substrate 1 [K04392]
  IL1R1 (108524091): LOW QUALITY PROTEIN: interleukin-1 receptor type 1 [K04386]
  NFATC1 (108525049): nuclear factor of activated T-cells, cytoplasmic 1 isoform X1 [K04446]
  TNFRSF11A (108526386): tumor necrosis factor receptor superfamily member 11A [K05147]
  STAT1 (108527866): signal transducer and activator of transcription 1-alpha/beta [K11220]
  ACP5 (108527907): tartrate-resistant acid phosphatase type 5 isoform X1 [K14379; EC 3.1.3.2]
  CSF1 (108528053): macrophage colony-stimulating factor 1 [K05453]
  TGFB2 (108528282): transforming growth factor beta-2 isoform X1 [K13376]
  MAPK14 (108528326): mitogen-activated protein kinase 14 isoform X1 [K04441; EC 2.7.11.24]
  MAPK13 (108528327): mitogen-activated protein kinase 13 [K04441; EC 2.7.11.24]
  TREM2 (108528383): triggering receptor expressed on myeloid cells 2 isoform X1 [K14378]
  CALCR (108528482): calcitonin receptor [K04576]
  ITPR1 (108528737): inositol 1,4,5-trisphosphate receptor type 1 isoform X1 [K04958]
  OSCAR (108529457): osteoclast-associated immunoglobulin-like receptor [K14377]
  SIRPG (108529973): signal-regulatory protein gamma isoform X1 [K06551]
  SIRPA (108529976): LOW QUALITY PROTEIN: tyrosine-protein phosphatase non-receptor type substrate 1 [K06551]
  RELB (108531047): transcription factor RelB [K09253]
  FOSB (108531100): protein fosB isoform X1 [K09029]
  FHL2 (108531552): four and a half LIM domains protein 2 isoform X1 [K14380]
  CSF1R (108532049): macrophage colony-stimulating factor 1 receptor [K05090; EC 2.7.10.1]
  MAP3K14 (108532216): mitogen-activated protein kinase kinase kinase 14 [K04466; EC 2.7.11.25]
  IFNG (108532274): LOW QUALITY PROTEIN: interferon gamma [K04687]
  FOSL2 (108532744): fos-related antigen 2 [K09030]
  NFKB1 (108532817): nuclear factor NF-kappa-B p105 subunit isoform X1 [K02580]
  JAK1 (108532886): tyrosine-protein kinase JAK1 isoform X1 [K11217; EC 2.7.10.2]
  JUN (108532921): transcription factor AP-1 [K04448]
  PIK3CA (108532960): LOW QUALITY PROTEIN: phosphatidylinositol 4,5-bisphosphate 3-kinase catalytic subunit alpha isoform [K00922; EC 2.7.1.153]
  CTSK (108533261): cathepsin K [K01371; EC 3.4.22.38]
  PIK3R2 (108534276): phosphatidylinositol 3-kinase regulatory subunit beta [K02649]
  ATP2A2 (108534362): sarcoplasmic/endoplasmic reticulum calcium ATPase 2 [K05853; EC 7.2.2.10]
  BLNK (108534511): B-cell linker protein isoform X1 [K07371]
  MAP2K7 (108534524): dual specificity mitogen-activated protein kinase kinase 7 isoform X1 [K04431; EC 2.7.12.2]
  FOS (108534930): proto-oncogene c-Fos [K04379]
  CHUK (108535077): inhibitor of nuclear factor kappa-B kinase subunit alpha isoform X1 [K04467; EC 2.7.11.10]
  TRAF6 (108535559): TNF receptor-associated factor 6 isoform X1 [K03175; EC 2.3.2.27]
  PIK3R3 (108535636): phosphatidylinositol 3-kinase regulatory subunit gamma isoform X1 [K02649]
  MAPK1 (108536070): mitogen-activated protein kinase 1 [K04371; EC 2.7.11.24]
  TGFB1 (108536158): transforming growth factor beta-1 isoform X1 [K13375]
  TNFRSF11B (108536211): tumor necrosis factor receptor superfamily member 11B [K05148]
  ITGB3 (108536294): integrin beta-3 isoform X1 [K06493]
  CYLD (108536319): LOW QUALITY PROTEIN: ubiquitin carboxyl-terminal hydrolase CYLD [K08601; EC 3.4.19.12]
  TNFRSF1A (108536511): tumor necrosis factor receptor superfamily member 1A [K03158]
  TAB2 (108536673): TGF-beta-activated kinase 1 and MAP3K7-binding protein 2 [K04404]
  IFNAR2 (108536852): interferon alpha/beta receptor 2 isoform X1 [K05131]
  IFNAR1 (108536856): interferon alpha/beta receptor 1 [K05130]
  IFNGR2 (108536857): interferon gamma receptor 2 [K05133]
  PPP3R2 (108537161): calcineurin subunit B type 2 [K06268]
  GRB2 (108537414): growth factor receptor-bound protein 2 [K04364]
  MAPK8 (108537794): mitogen-activated protein kinase 8 [K04440; EC 2.7.11.24]
  IFNB1 (108538565): interferon beta [K05415]
  SYK (108538610): tyrosine-protein kinase SYK [K05855; EC 2.7.10.2]
  FCGR1A (108538696): high affinity immunoglobulin gamma Fc receptor I isoform X1 [K06498]
  AKT2 (108539069): RAC-beta serine/threonine-protein kinase isoform X1 [K04456; EC 2.7.11.1]
  PIK3CD (108539355): phosphatidylinositol 4,5-bisphosphate 3-kinase catalytic subunit delta isoform isoform X1 [K00922; EC 2.7.1.153]
  MAPK12 (108539403): mitogen-activated protein kinase 12 isoform X1 [K04441; EC 2.7.11.24]
  MAPK11 (108539422): mitogen-activated protein kinase 11 [K04441; EC 2.7.11.24]
  NFATC2 (108539466): nuclear factor of activated T-cells, cytoplasmic 2 isoform X1 [K17332]
  PLCG2 (108539491): 1-phosphatidylinositol 4,5-bisphosphate phosphodiesterase gamma-2 isoform X1 [K05859; EC 3.1.4.11]
  MAP3K7 (108539499): mitogen-activated protein kinase kinase kinase 7 isoform X1 [K04427; EC 2.7.11.25]
  JUNB (108539600): LOW QUALITY PROTEIN: transcription factor jun-B [K09028]
  TMEM64 (108539840): transmembrane protein 64 [K26770]
  CAMK4 (108540302): LOW QUALITY PROTEIN: calcium/calmodulin-dependent protein kinase type IV [K05869; EC 2.7.11.17]
  CREB1 (108540349): cyclic AMP-responsive element-binding protein 1 isoform X1 [K05870]
  IKBKB (108540719): inhibitor of nuclear factor kappa-B kinase subunit beta isoform X1 [K07209; EC 2.7.11.10]
  PPP3CC (108540785): serine/threonine-protein phosphatase 2B catalytic subunit gamma isoform isoform X1 [K04348; EC 3.1.3.16]
  IRF9 (108540930): interferon regulatory factor 9 isoform X1 [K04693]
  PIK3R1 (108541175): phosphatidylinositol 3-kinase regulatory subunit alpha isoform X1 [K02649]
  SOCS1 (108541230): suppressor of cytokine signaling 1 [K04694]
  IL1A (108541808): interleukin-1 alpha [K04383]
  IL1B (108541809): interleukin-1 beta [K04519]
  108542585: LOW QUALITY PROTEIN: low affinity immunoglobulin gamma Fc region receptor III-like [K06463]
  FCGR2A (108542586): low affinity immunoglobulin gamma Fc region receptor II-a isoform X1 [K06472]
  FCGR2B (108542588): LOW QUALITY PROTEIN: low affinity immunoglobulin gamma Fc region receptor II-b [K12560]
  108542795: serine/threonine-protein phosphatase 2B catalytic subunit alpha isoform [K04348; EC 3.1.3.16]
  TRAF2 (108542901): TNF receptor-associated factor 2 isoform X1 [K03173; EC 2.3.2.27]
  GAB2 (108543205): GRB2-associated-binding protein 2 [K08091]
  RELA (108543519): transcription factor p65 [K04735]
  108544516: signal-regulatory protein beta-1-like [K06551]
  108544546: tyrosine-protein phosphatase non-receptor type substrate 1 isoform X1 [K06551]
  108544547: signal-regulatory protein beta-1 [K06551]
  108544548: LOW QUALITY PROTEIN: signal-regulatory protein beta-1-like [K06551]
  PIK3CB (108544591): LOW QUALITY PROTEIN: phosphatidylinositol 4,5-bisphosphate 3-kinase catalytic subunit beta isoform [K00922; EC 2.7.1.153]
  BTK (108544993): tyrosine-protein kinase BTK isoform X1 [K07370; EC 2.7.10.2]

Compounds on the reference map, across all species:
Hydrogen peroxide; Calcium cation; D-myo-Inositol 1,4,5-trisphosphate

This pathway is Osteoclast differentiation - Rhinopithecus bieti (black snub-nosed monkey).
KEGG pathway rbb04380
Class: Organismal Systems > Development and regeneration

The osteoclasts, multinucleared cells originating from the hematopoietic monocyte-macrophage lineage, are responsible for bone resorption. Osteoclastogenesis is mainly regulated by signaling pathways activated by RANK and immune receptors, whose ligands are expressed on the surface of osteoblasts. Signaling from RANK changes gene expression patterns through transcription factors like NFATc1 and characterizes the active osteoclast.

Related pathways:
  MAPK signaling pathway; Calcium signaling pathway; NF-kappa B signaling pathway; PI3K-Akt signaling pathway; JAK-STAT signaling pathway
